Organism: Paraburkholderia pallida. Proteins placed by automatic annotation (unreviewed entries).

Sub-pathway: CO(2) and NH(3) from urea (urease route)
Step 1 of 1: urease (EC 3.5.1.5). Genes: ureB (E1956_14695, A0A4P7CR29), ureC (E1956_14700, A0A4P7CU98), ureA (E1956_14690, A0A4P7CVS5)
  urea + 2 H2O + H(+) = hydrogencarbonate + 2 NH4(+) [RHEA:20557]

Pathway: urea degradation (nitrogen metabolism) in Paraburkholderia pallida.
